A KEGG organism pathway
Organism: Terrisporobacter glycolicus (Prokaryotes > Bacteria > Clostridia > Terrisporobacter)
The steps and any description are KEGG's general ones. This genome's genes are matched to them by orthology.
Only part of this genome's gene assignments is listed here.

Reaction sequence 1 (genes listed for only part of it)
Step 1: CO2 + D-Ribulose 1,5-bisphosphate => 3-Phospho-D-glycerate. Reaction R00024.
Step 2: 3-Phospho-D-glycerate => 3-Phospho-D-glyceroyl phosphate. ATP + 3-Phospho-D-glycerate <=> ADP + 3-Phospho-D-glyceroyl phosphate (R01512, EC 2.7.2.3). Catalysed by phosphoglycerate kinase: L0P85_01240.
Step 3: 3-Phospho-D-glyceroyl phosphate => D-Glyceraldehyde 3-phosphate. D-Glyceraldehyde 3-phosphate + Orthophosphate + NAD+ <=> 3-Phospho-D-glyceroyl phosphate + NADH + H+ (R01061, EC 1.2.1.12). Catalysed by glyceraldehyde 3-phosphate dehydrogenase (phosphorylating): gap (L0P85_01235), gap (L0P85_07530).
Step 4: D-Glyceraldehyde 3-phosphate => Glycerone phosphate. Reaction R01015.
Step 5: D-Glyceraldehyde 3-phosphate + Glycerone phosphate => D-Fructose 1,6-bisphosphate. D-Fructose 1,6-bisphosphate <=> Glycerone phosphate + D-Glyceraldehyde 3-phosphate (R01068, EC 4.1.2.13). Catalysed by fructose-bisphosphate aldolase, class II: fba (L0P85_17210).
Step 6: D-Fructose 1,6-bisphosphate => D-Fructose 6-phosphate. D-Fructose 1,6-bisphosphate + H2O <=> D-Fructose 6-phosphate + Orthophosphate (R00762, EC 3.1.3.11). Catalysed by fructose-1,6-bisphosphatase II: glpX (L0P85_00315); fructose-1,6-bisphosphatase III: L0P85_04455.
Step 7: D-Fructose 6-phosphate + D-Glyceraldehyde 3-phosphate <=> D-Erythrose 4-phosphate + D-Xylulose 5-phosphate (R01067, EC 2.2.1.1). Catalysed by transketolase: L0P85_00440, L0P85_00445, L0P85_18150, L0P85_18155.
Step 8: D-Erythrose 4-phosphate + Glycerone phosphate => Sedoheptulose 1,7-bisphosphate. Sedoheptulose 1,7-bisphosphate <=> Glycerone phosphate + D-Erythrose 4-phosphate (R01829, EC 4.1.2.13). Catalysed by fructose-bisphosphate aldolase, class II: fba.
Step 9: From the product of step 7: D-Erythrose 4-phosphate + D-Fructose 6-phosphate => Sedoheptulose 7-phosphate + D-Glyceraldehyde 3-phosphate. Sedoheptulose 7-phosphate + D-Glyceraldehyde 3-phosphate <=> D-Erythrose 4-phosphate + D-Fructose 6-phosphate (R08575, EC 2.2.1.2). Catalysed by transaldolase: fsa (L0P85_06730), fsa (L0P85_18145).
Step 10: From the product of step 8: Sedoheptulose 1,7-bisphosphate => Sedoheptulose 7-phosphate. Reaction R01845.
Step 11: Sedoheptulose 7-phosphate + D-Glyceraldehyde 3-phosphate <=> D-Ribose 5-phosphate + D-Xylulose 5-phosphate (R01641, EC 2.2.1.1). Catalysed by transketolase: L0P85_00440, L0P85_00445, L0P85_18150, L0P85_18155.
Step 12: D-Ribose 5-phosphate <=> D-Ribulose 5-phosphate (R01056, EC 5.3.1.6). Catalysed by ribose 5-phosphate isomerase B: rpiB (L0P85_00360).
Step 13: From the product of step 11: D-Xylulose 5-phosphate => D-Ribulose 5-phosphate. D-Ribulose 5-phosphate <=> D-Xylulose 5-phosphate (R01529, EC 5.1.3.1). Catalysed by ribulose-phosphate 3-epimerase: rpe (L0P85_13295).
Step 14: D-Ribulose 5-phosphate => D-Ribulose 1,5-bisphosphate. Reaction R01523.

Further reactions
* Pyruvate => Phosphoenolpyruvate. ATP + Pyruvate + Orthophosphate <=> AMP + Phosphoenolpyruvate + Diphosphate (R00206, EC 2.7.9.1). Catalysed by pyruvate, orthophosphate dikinase: ppdK (L0P85_14435).

Name of this pathway: Carbon fixation in photosynthetic organisms - Terrisporobacter glycolicus
KEGG pathway tgc00710
Class: Metabolism > Energy metabolism
